Mismatch repair - Atlantibacter hermannii
KEGG pathway ahn03430
Organism: Atlantibacter hermannii (Prokaryotes > Bacteria > Enterobacteria > Atlantibacter)
Derived from the reference map by orthology, which does not show that the pathway is active here.
Class: Genetic Information Processing > Replication and repair

DNA mismatch repair (MMR) is a highly conserved biological pathway that plays a key role in maintaining genomic stability. MMR corrects DNA mismatches generated during DNA replication, thereby preventing mutations from becoming permanent in dividing cells. MMR also suppresses homologous recombination and was recently shown to play a role in DNA damage signaling. Defects in MMR are associated with genome-wide instability, predisposition to certain types of cancer including HNPCC, resistance to certain chemotherapeutic agents, and abnormalities in meiosis and sterility in mammalian systems. The Escherichia coli MMR pathway has been extensively studied and is well characterized. In E. coli, the mismatch-activated MutS-MutL-ATP complex licenses MutH to incise the nearest unmethylated GATC sequence. UvrD and an exonuclease generate a gap. This gap is filled by pol III and DNA ligase. The GATC sites are then methylated by Dam. Several human MMR proteins have been identified based on their homology to E. coli MMR proteins. These include human homologs of MutS and MutL. Although E. coli MutS and MutL proteins are homodimers, human MutS and MutL homologs are heterodimers. The role of hemimethylated dGATC sites as a signal for strand discrimination is not conserved from E. coli to human. Human MMR is presumed to be nick-directed in vivo, and is thought to discriminate daughter and template strands using a strand-specific nick.

Genes:
- mutS (NCTC12129_03941): DNA mismatch repair protein MutS [K03555]
- mutL (NCTC12129_04448): DNA mismatch repair protein [K03572]
- mutH_2 (NCTC12129_04022): DNA mismatch repair protein [K03573]
- sbcB (NCTC12129_03325): exodeoxyribonuclease I [K01141; EC 3.1.11.1]
- xseA (NCTC12129_01318): exodeoxyribonuclease 7 large subunit [K03601; EC 3.1.11.6]
- xseB (NCTC12129_01208): exonuclease VII [K03602; EC 3.1.11.6]
- exoX (NCTC12129_01999): exodeoxyribonuclease X [K10857; EC 3.1.11.-]
- recJ_2 (NCTC12129_04079): single-stranded DNA-specific exonuclease [K07462; EC 3.1.-.-]
- ssb_2 (NCTC12129_04583): single-strand binding protein [K03111]
- ssb_1 (NCTC12129_02062): single-strand binding protein [K03111]
- ssb_3 (NCTC12129_04915): putative prophage single-stranded DNA binding protein [K03111]
- dnaE (NCTC12129_00980): DNA polymerase III subunit alpha [K02337; EC 2.7.7.7]
- dnaN (NCTC12129_00002): DNA polymerase III [K02338; EC 2.7.7.7]
- dnaX_1 (NCTC12129_03779): DNA polymerase III subunit tau [K02343; EC 2.7.7.7]
- holA_2 (NCTC12129_03553): DNA polymerase III subunit delta [K02340; EC 2.7.7.7]
- holB_2 (NCTC12129_03115): DNA polymerase III [K02341; EC 2.7.7.7]
- dnaQ (NCTC12129_01015): DNA polymerase III subunit epsilon [K02342; EC 2.7.7.7]
- holE (NCTC12129_02000): DNA polymerase III subunit theta [K02345; EC 2.7.7.7]
- holC (NCTC12129_00591): DNA polymerase III subunit chi [K02339; EC 2.7.7.7]
- holD (NCTC12129_00686): DNA polymerase III subunit psi [K02344; EC 2.7.7.7]
- ligB (NCTC12129_04924): NAD-dependent DNA ligase LigB [K01972; EC 6.5.1.2]
- ligA (NCTC12129_01411): DNA ligase [K01972; EC 6.5.1.2]
- dam_2 (NCTC12129_02204): putative DNA methyltransferase [K06223; EC 2.1.1.72]
- dam_1 (NCTC12129_00396): DNA adenine methylase [K06223; EC 2.1.1.72]
